Organism: Sisymbrium irio
Source: PlantRegMap
Method: promoter motif matches that lie in conserved elements or pass the FunTFBS conservation filter

Targets with a functional binding site (FunTFBS) (109):
676708228, 676709950, 676710390, 676712686, 676713142, 676713206, 676717364, 676717824, 676719322, 676719524, 676719526, 676720378, 676720494, 676721280, 676721282, 676721392, 676721594, 676723092, 676724192, 676724240, 676724758, 676724768, 676725352, 676725630, 676725896,
676726688, 676727886, 676728232, 676728620, 676729204, 676730090, 676731242, 676732488, 676733662, 676734672, 676734786, 676735422, 676735424, 676735930, 676739546, 676739634, 676739926, 676740512, 676740666, 676740682, 676742096, 676742232, 676742990, 676744084, 676745012,
676745670, 676745672, 676745674, 676746058, 676746674, 676747146, 676747156, 676748378, 676748380, 676750584, 676751900, 676751942, 676752306, 676754100, 676754102, 676754812, 676756212, 676757366, 676757368, 676758214, 676761054, 676761272, 676761294, 676761480, 676762132,
676762558, 676763222, 676763262, 676763264, 676763688, 676765110, 676765112, 676765900, 676767376, 676767694, 676770548, 676770550, 676771782, 676773256, 676773258, 676773860, 676773936, 676773940, 676774320, 676776704, 676777806, 676777828, 676780062, 676780064, 676781050,
676784512, 676785786, 676786088, 676789000, 676789456, 676790832, 676792288, 676792320, 676793418

Targets with a motif in a conserved element (483):
676708340, 676708348, 676708350, 676708482, 676708504, 676708874, 676709084, 676709178, 676709180, 676709252, 676709304, 676709306, 676709312, 676709314, 676709454, 676709456, 676709508, 676709542, 676709632, 676709634, 676709688, 676709844, 676709886, 676709970, 676710812,
676710822, 676710888, 676710934, 676711178, 676711744, 676711774, 676711976, 676712568, 676712768, 676713042, 676713316, 676713318, 676713680, 676713892, 676714028, 676714200, 676714700, 676714894, 676714994, 676715240, 676715402, 676715866, 676715924, 676716072, 676716518,
676717276, 676717284, 676717308, 676717328, 676717706, 676717708, 676717852, 676717988, 676718278, 676718962, 676719172, 676719318, 676719354, 676719356, 676719476, 676719504, 676720238, 676720352, 676720750, 676720824, 676720868, 676720958, 676721034, 676721088, 676721118,
676721234, 676721322, 676721362, 676721388, 676721390, 676721408, 676721544, 676721558, 676721564, 676722156, 676722192, 676722894, 676722918, 676723642, 676723826, 676724028, 676724230, 676724236, 676724440, 676724534, 676724686, 676724710, 676725058, 676725372, 676725476,
676725508, 676725514, 676725608, 676725760, 676725988, 676725994, 676726028, 676726524, 676726526, 676726614, 676726784, 676726786, 676726880, 676726940, 676726942, 676726998, 676727020, 676727110, 676727182, 676727230, 676727272, 676727308, 676727512, 676727516, 676727562,
676728258, 676728268, 676728294, 676728404, 676728452, 676728544, 676728568, 676728630, 676729162, 676729258, 676729464, 676729550, 676729720, 676729746, 676730076, 676730084, 676730706, 676730946, 676730974, 676730976, 676730982, 676731004, 676731138, 676731248, 676731292,
676731342, 676731752, 676732482, 676732622, 676732754, 676732756, 676732768, 676732988, 676733482, 676733556, 676733558, 676733582, 676733710, 676734502, 676734536, 676734674, 676734758, 676734792, 676734976, 676735268, 676735502, 676735516, 676735612, 676735650, 676735794,
676735796, 676735798, 676736468, 676736758, 676736874, 676737192, 676737352, 676737416, 676737492, 676737600, 676737766, 676737788, 676738280, 676738292, 676738800, 676739176, 676739178, 676739196, 676739408, 676739496, 676740072, 676740074, 676740438, 676740676, 676741136,
676741664, 676741914, 676742104, 676742240, 676742254, 676742456, 676742712, 676742768, 676742886, 676742988, 676743018, 676743160, 676743188, 676743272, 676743490, 676743590, 676743598, 676743890, 676743900, 676744024, 676744052, 676744268, 676744342, 676744696, 676745064,
676745246, 676745768, 676745834, 676745996, 676746024, 676746054, 676746096, 676746124, 676746178, 676746562, 676746690, 676746728, 676746730, 676746796, 676747016, 676747138, 676747170, 676747172, 676747212, 676748094, 676748240, 676748246, 676748406, 676748514, 676748710,
676748814, 676748932, 676748974, 676748990, 676749394, 676749770, 676749902, 676750588, 676750672, 676751064, 676751074, 676751090, 676751112, 676751256, 676751316, 676751326, 676751342, 676751360, 676751932, 676752064, 676752082, 676752148, 676752238, 676752246, 676752354,
676752458, 676752548, 676752558, 676752674, 676752734, 676752748, 676752832, 676752874, 676752922, 676753230, 676753274, 676753478, 676753642, 676753720, 676753786, 676753912, 676754162, 676754238, 676754324, 676754326, 676754348, 676754386, 676754696, 676754718, 676754758,
676754804, 676754816, 676755044, 676755328, 676755572, 676755800, 676755814, 676755860, 676755912, 676755952, 676755970, 676756068, 676756138, 676756224, 676756702, 676756738, 676757312, 676757528, 676757550, 676757986, 676758224, 676758246, 676758428, 676758436, 676758640,
676758662, 676758864, 676758938, 676759074, 676759080, 676759324, 676759390, 676759436, 676759610, 676759650, 676759798, 676759804, 676759944, 676760034, 676760530, 676760600, 676760602, 676760616, 676760768, 676760886, 676761460, 676761960, 676762204, 676762316, 676762318,
676763430, 676763550, 676763600, 676763602, 676763640, 676763666, 676763932, 676764188, 676764260, 676764896, 676765084, 676765220, 676765222, 676765452, 676766188, 676766192, 676766640, 676766812, 676766890, 676767246, 676767484, 676767492, 676767572, 676767690, 676769366,
676769454, 676769588, 676769596, 676769616, 676770256, 676770600, 676771908, 676772174, 676772800, 676772824, 676772826, 676773140, 676773408, 676773424, 676774042, 676774076, 676774392, 676774506, 676774530, 676774598, 676774600, 676775170, 676775708, 676775836, 676776046,
676776090, 676776094, 676776620, 676777196, 676777248, 676777558, 676777600, 676779148, 676779192, 676779882, 676780010, 676780180, 676780182, 676780800, 676780820, 676780890, 676780892, 676780932, 676780938, 676780988, 676781010, 676781042, 676781320, 676781404, 676781794,
676782066, 676782124, 676782256, 676782336, 676782364, 676782366, 676782910, 676783068, 676783148, 676783160, 676783398, 676784010, 676784108, 676784132, 676784404, 676784632, 676784912, 676785414, 676785422, 676785646, 676785648, 676785740, 676785976, 676786020, 676786116,
676786174, 676787526, 676787970, 676788198, 676788344, 676788602, 676788882, 676789084, 676789114, 676789414, 676789716, 676789738, 676789790, 676789898, 676790008, 676790134, 676790164, 676791016, 676791072, 676791074, 676791212, 676791448, 676791452, 676791472, 676791494,
676792612, 676792934, 676793010, 676793014, 676793390, 676794454, 676794482, 676794904

Regulon: 676709648 targets
